MapMan bin: RNA biosynthesis > transcriptional regulation > C2C2 transcription factor superfamily > transcription factor (BBX-DBB)
Species: Medicago truncatula
Database: MapMan bin assignment (PLAZA 5.0)
Identifier: 15.5.1.1
Parent bin: RNA biosynthesis > transcriptional regulation > C2C2 transcription factor superfamily

Genes assigned to this bin (8):
Medtr3g117320, Medtr2g099010, Medtr4g071200, Medtr2g073370, Medtr4g067320, Medtr5g021580, Medtr1g023260, Medtr3g113070
